PHAs Metabolism in Novosphingobium pentaromativorans US6 1
Subsystem of EMBL GEMs Novosphingobium pentaromativorans US6 1, a genome-scale metabolic model of Novosphingobium pentaromativorans US6 1. It holds 24 reactions and 4 genes.
The model file names no subsystems; reactions are grouped by the subsystem or pathway that their identifiers have in BiGG, VMH, KEGG or MetaCyc, so a group may be only a fragment of its pathway.

1. 3 Hydroxyacyl ACPCoA Transacylase (3HAACOAT100)
   (R)-3-Hydroxydecanoyl-[acyl-carrier protein] + CoA <=> Acyl carrier protein + (R)-Hydroxydecanoyl-CoA  (cytosol)

2. 3 Hydroxyacyl ACPCoA Transacylase (3HAACOAT120)
   (R)-3-Hydroxydodecanoyl-[acyl-carrier protein] + CoA <=> Acyl carrier protein + (R)-3-Hydroxydodecanoyl-CoA  (cytosol)

3. 3 Hydroxyacyl ACPCoA Transacylase (3HAACOAT140)
   (R)-3-Hydroxytetradecanoyl-[acyl-carrier protein] + CoA <=> Acyl carrier protein + (R)-3-hydroxytetradecanoyl-coa  (cytosol)

4. 3 Hydroxyacyl ACPCoA Transacylase (3HAACOAT60)
   (R)-3-Hydroxyhexanoyl-[acyl-carrier protein] + CoA <=> Acyl carrier protein + (R)-Hydroxyhexanoyl-CoA  (cytosol)

5. 3 Hydroxyacyl ACPCoA Transacylase (3HAACOAT80)
   (R)-3-Hydroxyoctanoyl-[acyl-carrier protein] + CoA <=> Acyl carrier protein + (R)-Hydroxyoctanoyl-CoA  (cytosol)

6. PHAPC80
   (R)-Hydroxyoctanoyl-CoA + Medium-chain length Polyhydroxyalkanoate growing. => CoA + C8:0-Medium-chain length Polyhydroxyalkanoate.  (cytosol)
   Genes: WP_007015398.1 or WP_038575763.1

7. DPHAPC80
   CoA + C8:0-Medium-chain length Polyhydroxyalkanoate. => (R)-Hydroxyoctanoyl-CoA + Medium-chain length Polyhydroxyalkanoate growing.  (cytosol)
   Genes: WP_007011334.1

8. 3R  3 Hydroxyacyl CoANADP oxidoreductase (RHACOAR80), EC 1.1.1.36
   3-Oxooctanoyl-CoA + H+ + NADPH <=> NADP+ + (R)-Hydroxyoctanoyl-CoA  (cytosol)
   Genes: WP_007011148.1

9. PHAPC100
   (R)-Hydroxydecanoyl-CoA + Medium-chain length Polyhydroxyalkanoate growing. => CoA + C10:0-Medium-chain length Polyhydroxyalkanoate.  (cytosol)
   Genes: WP_007015398.1 or WP_038575763.1

10. DPHAPC100
   CoA + C10:0-Medium-chain length Polyhydroxyalkanoate. => (R)-Hydroxydecanoyl-CoA + Medium-chain length Polyhydroxyalkanoate growing.  (cytosol)
   Genes: WP_007011334.1

11. 3R  3 Hydroxyacyl CoANADP oxidoreductase (RHACOAR100), EC 1.1.1.36
   3-Oxodecanoyl-CoA + H+ + NADPH <=> NADP+ + (R)-Hydroxydecanoyl-CoA  (cytosol)
   Genes: WP_007011148.1

12. PHAPC120
   (R)-3-Hydroxydodecanoyl-CoA + Medium-chain length Polyhydroxyalkanoate growing. => CoA + C12:0-Medium-chain length Polyhydroxyalkanoate.  (cytosol)
   Genes: WP_007015398.1 or WP_038575763.1

13. DPHAPC120
   CoA + C12:0-Medium-chain length Polyhydroxyalkanoate. => (R)-3-Hydroxydodecanoyl-CoA + Medium-chain length Polyhydroxyalkanoate growing.  (cytosol)
   Genes: WP_007011334.1

14. R  Hydroxyacyl CoANADP oxidoreductase (RHACOAR120)
   3-Oxododecanoyl-CoA + H+ + NADPH <=> NADP+ + (R)-3-Hydroxydodecanoyl-CoA  (cytosol)
   Genes: WP_007011148.1

15. PHAPC121
   (R)-Hydroxydodecanoyl-5-en-CoA + Medium-chain length Polyhydroxyalkanoate growing. => CoA + C12:1-Medium-chain length Polyhydroxyalkanoate.  (cytosol)
   Genes: WP_007015398.1 or WP_038575763.1

16. DPHAPC121
   CoA + C12:1-Medium-chain length Polyhydroxyalkanoate. => (R)-Hydroxydodecanoyl-5-en-CoA + Medium-chain length Polyhydroxyalkanoate growing.  (cytosol)
   Genes: WP_007011334.1

17. PHAPC140
   (R)-3-hydroxytetradecanoyl-coa + Medium-chain length Polyhydroxyalkanoate growing. => CoA + C14:0-Medium-chain length Polyhydroxyalkanoate.  (cytosol)
   Genes: WP_007015398.1 or WP_038575763.1

18. DPHAPC140
   CoA + C14:0-Medium-chain length Polyhydroxyalkanoate. => (R)-3-hydroxytetradecanoyl-coa + Medium-chain length Polyhydroxyalkanoate growing.  (cytosol)
   Genes: WP_007011334.1

19. 3R  3 Hydroxyacyl CoANADP oxidoreductase (RHACOAR140), EC 1.1.1.36
   3-Oxotetradecanoyl-CoA + H+ + NADPH <=> NADP+ + (R)-3-hydroxytetradecanoyl-coa  (cytosol)
   Genes: WP_007011148.1

20. PHAPC141
   (R)-3-hydroxy-cis-myristol-7-eoyl-CoA + Medium-chain length Polyhydroxyalkanoate growing. => CoA + C14:1-Medium-chain length Polyhydroxyalkanoate.  (cytosol)
   Genes: WP_007015398.1 or WP_038575763.1

21. DPHAPC141
   CoA + C14:1-Medium-chain length Polyhydroxyalkanoate. => (R)-3-hydroxy-cis-myristol-7-eoyl-CoA + Medium-chain length Polyhydroxyalkanoate growing.  (cytosol)
   Genes: WP_007011334.1

22. PHAPC60
   (R)-Hydroxyhexanoyl-CoA + Medium-chain length Polyhydroxyalkanoate growing. => CoA + C6:0-Medium-chain length Polyhydroxyalkanoate  (cytosol)
   Genes: WP_007015398.1 or WP_038575763.1

23. DPHAPC60
   CoA + C6:0-Medium-chain length Polyhydroxyalkanoate => (R)-Hydroxyhexanoyl-CoA + Medium-chain length Polyhydroxyalkanoate growing.  (cytosol)
   Genes: WP_007011334.1

24. 3R  3 Hydroxyacyl CoANADP oxidoreductase (RHACOAR60), EC 1.1.1.36
   3-Oxohexanoyl-CoA + H+ + NADPH <=> NADP+ + (R)-Hydroxyhexanoyl-CoA  (cytosol)
   Genes: WP_007011148.1